Pathway: Proteasome - Culex quinquefasciatus (southern house mosquito)
KEGG pathway cqu03050
Organism: Culex quinquefasciatus (southern house mosquito) (Eukaryotes > Animals > Insects > Diptera)
Projected from a reference pathway through KEGG orthologs, so not all of it need apply to this organism.
Class: Genetic Information Processing > Folding, sorting and degradation

The proteasome is a protein-destroying apparatus involved in many essential cellular functions, such as regulation of cell cycle, cell differentiation, signal transduction pathways, antigen processing for appropriate immune responses, stress signaling, inflammatory responses, and apoptosis. It is capable of degrading a variety of cellular proteins in a rapid and timely fashion and most substrate proteins are modified by ubiquitin before their degradation by the proteasome. The proteasome is a large protein complex consisting of a proteolytic core called the 20S particle and ancillary factors that regulate its activity in various ways. The most common form is the 26S proteasome containing one 20S core particle and two 19S regulatory particles that enable the proteasome to degrade ubiquitinated proteins by an ATP-dependent mechanism. Another form is the immunoproteasome containing two 11S regulatory particles, PA28 alpha and PA28 beta, which are induced by interferon gamma under the conditions of intensified immune response. Other regulatory particles include PA28 gamma and PA200. Although PA28 gamma also belongs to a family of activators of the 20S proteasome, it is localized within the nucleus and forms a homoheptamer. PA28 gamma has been implicated in the regulation of cell cycle progression and apoptosis. PA200 has been identified as a large nuclear protein that stimulates proteasomal hydrolysis of peptides.

[Genes]
* CpipJ_CPIJ004838: 26S proteasome non-ATPase regulatory subunit 3 [K03033]
* CpipJ_CPIJ005564: 26S proteasome non-ATPase regulatory subunit 9 [K06693]
* CpipJ_CPIJ018130: proteasome regulatory subu [K03035]
* CpipJ_CPIJ015971: 26S proteasome non-ATPase regulatory subunit 11 [K03036]
* CpipJ_CPIJ003351: 26S proteasome non-ATPase regulatory subunit 6 [K03037]
* CpipJ_CPIJ014608: U520 [K03038]
* CpipJ_CPIJ015055: 26S proteasome non-ATPase regulatory subunit 7 [K03038]
* CpipJ_CPIJ015990: 26S proteasome regulatory subunit 7, psd7 [K03038]
* CpipJ_CPIJ017181: 26S proteasome non-ATPase regulatory subunit 7 [K03038]
* CpipJ_CPIJ019633: conserved hypothetical protein [K03038]
* CpipJ_CPIJ005347: 26S proteasome non-ATPase regulatory subunit 13 [K03039]
* CpipJ_CPIJ007692: 26S proteasome non-ATPase regulatory subunit 14 [K03030]
* CpipJ_CPIJ011205: 26S proteasome non-ATPase regulatory subunit 8 [K03031]
* CpipJ_CPIJ012853: 26S proteasome non-ATPase regulatory subunit 8 [K03031]
* CpipJ_CPIJ010440: hypothetical protein [K10881]
* CpipJ_CPIJ004522: 26S proteasome non-ATPase regulatory subunit 4 [K03029]
* CpipJ_CPIJ019706: 26S proteasome non-ATPase regulatory subunit 2 [K03028]
* CpipJ_CPIJ006701: 26S proteasome non-ATPase regulatory subunit 1 [K03032]
* CpipJ_CPIJ006702: 26S proteasome non-ATPase regulatory subunit 1 [K03032]
* CpipJ_CPIJ002929: ADRM1 [K06691]
* CpipJ_CPIJ013344: 26S protease regulatory subunit 7 [K03061]
* CpipJ_CPIJ011552: 26S protease regulatory subunit 4 [K03062]
* CpipJ_CPIJ009931: 26S protease regulatory subunit 8 [K03066]
* CpipJ_CPIJ003334: 26S protease regulatory subunit S10B [K03064]
* CpipJ_CPIJ002385: 26S protease regulatory subunit 6a [K03065]
* CpipJ_CPIJ009864: conserved hypothetical protein [K03065]
* CpipJ_CPIJ009889: 26S protease regulatory subunit 6a [K03065]
* CpipJ_CPIJ010864: 26S protease regulatory subunit 6a [K03065]
* CpipJ_CPIJ013425: 26S protease regulatory subunit 6a [K03065]
* CpipJ_CPIJ016407: 26S protease regulatory subunit 6A [K03065]
* CpipJ_CPIJ016610: 26S protease regulatory subunit 6a [K03065]
* CpipJ_CPIJ017936: Tbp-1 [K03065]
* CpipJ_CPIJ019197: 26S protease regulatory subunit 6a [K03065]
* CpipJ_CPIJ005136: 26S protease regulatory subunit 6B [K03063]
* CpipJ_CPIJ003165: proteasome activator complex subunit 3 [K06698]
* CpipJ_CPIJ013322: conserved hypothetical protein [K06699]
* CpipJ_CPIJ001707: proteasome subunit alpha type 6 [K02730; EC 3.4.25.1]
* CpipJ_CPIJ006946: proteasome subunit alpha type 2 [K02726; EC 3.4.25.1]
* CpipJ_CPIJ010893: proteasome subunit alpha type 4 [K02728; EC 3.4.25.1]
* CpipJ_CPIJ007179: proteasome subunit alpha type 7-1 [K02731; EC 3.4.25.1]
* CpipJ_CPIJ010114: proteasome subunit alpha type [K02729; EC 3.4.25.1]
* CpipJ_CPIJ018162: proteasome subunit alpha type 5 [K02729; EC 3.4.25.1]
* CpipJ_CPIJ000897: proteasome subunit alpha type 1 [K02725; EC 3.4.25.1]
* CpipJ_CPIJ003586: proteasome subunit alpha type 3 [K02727; EC 3.4.25.1]
* CpipJ_CPIJ004203: proteasome subunit beta type 6 [K02738; EC 3.4.25.1]
* CpipJ_CPIJ008264: proteasome subunit beta type 7 [K02739; EC 3.4.25.1]
* CpipJ_CPIJ001361: proteasome subunit beta type 3 [K02735; EC 3.4.25.1]
* CpipJ_CPIJ016158: proteasome subunit beta type 3 [K02735; EC 3.4.25.1]
* CpipJ_CPIJ000894: proteasome subunit beta type 2 [K02734; EC 3.4.25.1]
* CpipJ_CPIJ009861: proteasome component PRE2 [K02737; EC 3.4.25.1]
* CpipJ_CPIJ016242: proteasome subunit beta type 5,8 [K02737; EC 3.4.25.1]
* CpipJ_CPIJ016997: proteasome subunit beta type 5,8 [K02737; EC 3.4.25.1]
* CpipJ_CPIJ016998: proteasome subunit beta type 5,8 [K02737; EC 3.4.25.1]
* CpipJ_CPIJ017386: proteasome subunit beta type 8 [K02737; EC 3.4.25.1]
* CpipJ_CPIJ003987: proteasome subunit beta type 1 [K02732; EC 3.4.25.1]
* CpipJ_CPIJ002907: proteasome subunit beta type 4 [K02736; EC 3.4.25.1]
* CpipJ_CPIJ000276: proteasome inhibitor PI31 subunit [K06700]
* CpipJ_CPIJ004814: proteasome maturation protein [K11599]

[Related pathways]
* Ubiquitin mediated proteolysis
